Organism: Vitis vinifera
Source: PlantRegMap (part 1 of 2)
Method: promoter scan with the factor's binding motif, no further support

Genes with the motif in their promoter (2801):
GSVIVG01000009001, GSVIVG01000020001, GSVIVG01000026001, GSVIVG01000027001, GSVIVG01000041001, GSVIVG01000056001, GSVIVG01000108001, GSVIVG01000109001, GSVIVG01000114001, GSVIVG01000117001, GSVIVG01000118001, GSVIVG01000121001, GSVIVG01000131001, GSVIVG01000146001, GSVIVG01000156001, GSVIVG01000157001, GSVIVG01000167001, GSVIVG01000170001, GSVIVG01000186001, GSVIVG01000191001, GSVIVG01000192001, GSVIVG01000219001, GSVIVG01000237001, GSVIVG01000245001, GSVIVG01000309001,
GSVIVG01000324001, GSVIVG01000328001, GSVIVG01000330001, GSVIVG01000338001, GSVIVG01000386001, GSVIVG01000419001, GSVIVG01000441001, GSVIVG01000448001, GSVIVG01000454001, GSVIVG01000458001, GSVIVG01000516001, GSVIVG01000542001, GSVIVG01000549001, GSVIVG01000576001, GSVIVG01000590001, GSVIVG01000596001, GSVIVG01000598001, GSVIVG01000620001, GSVIVG01000622001, GSVIVG01000689001, GSVIVG01000724001, GSVIVG01000726001, GSVIVG01000731001, GSVIVG01000735001, GSVIVG01000755001,
GSVIVG01000771001, GSVIVG01000793001, GSVIVG01000798001, GSVIVG01000823001, GSVIVG01000832001, GSVIVG01000839001, GSVIVG01000846001, GSVIVG01000871001, GSVIVG01000879001, GSVIVG01000924001, GSVIVG01000932001, GSVIVG01000938001, GSVIVG01000954001, GSVIVG01000975001, GSVIVG01001056001, GSVIVG01001064001, GSVIVG01001070001, GSVIVG01001074001, GSVIVG01001091001, GSVIVG01001092001, GSVIVG01001098001, GSVIVG01001108001, GSVIVG01001109001, GSVIVG01001126001, GSVIVG01001148001,
GSVIVG01001157001, GSVIVG01001158001, GSVIVG01001163001, GSVIVG01001170001, GSVIVG01001192001, GSVIVG01001196001, GSVIVG01001198001, GSVIVG01001202001, GSVIVG01001205001, GSVIVG01001227001, GSVIVG01001260001, GSVIVG01001269001, GSVIVG01001270001, GSVIVG01001277001, GSVIVG01001279001, GSVIVG01001281001, GSVIVG01001282001, GSVIVG01001284001, GSVIVG01001304001, GSVIVG01001306001, GSVIVG01001308001, GSVIVG01001328001, GSVIVG01001347001, GSVIVG01001367001, GSVIVG01001373001,
GSVIVG01001406001, GSVIVG01001439001, GSVIVG01001441001, GSVIVG01001448001, GSVIVG01001473001, GSVIVG01001528001, GSVIVG01001590001, GSVIVG01001597001, GSVIVG01001658001, GSVIVG01001675001, GSVIVG01001687001, GSVIVG01001689001, GSVIVG01001692001, GSVIVG01001693001, GSVIVG01001741001, GSVIVG01001769001, GSVIVG01001779001, GSVIVG01001799001, GSVIVG01001829001, GSVIVG01001833001, GSVIVG01001839001, GSVIVG01001847001, GSVIVG01001853001, GSVIVG01001855001, GSVIVG01001856001,
GSVIVG01001897001, GSVIVG01001903001, GSVIVG01001935001, GSVIVG01001943001, GSVIVG01001973001, GSVIVG01001979001, GSVIVG01001980001, GSVIVG01001989001, GSVIVG01001994001, GSVIVG01002020001, GSVIVG01002031001, GSVIVG01002054001, GSVIVG01002058001, GSVIVG01002061001, GSVIVG01002124001, GSVIVG01002242001, GSVIVG01002329001, GSVIVG01002334001, GSVIVG01002377001, GSVIVG01002386001, GSVIVG01002389001, GSVIVG01002467001, GSVIVG01002468001, GSVIVG01002530001, GSVIVG01002630001,
GSVIVG01002631001, GSVIVG01002666001, GSVIVG01002667001, GSVIVG01002712001, GSVIVG01002745001, GSVIVG01002790001, GSVIVG01002813001, GSVIVG01002816001, GSVIVG01002913001, GSVIVG01002959001, GSVIVG01003078001, GSVIVG01003129001, GSVIVG01003136001, GSVIVG01003137001, GSVIVG01003140001, GSVIVG01003146001, GSVIVG01003148001, GSVIVG01003153001, GSVIVG01003168001, GSVIVG01003169001, GSVIVG01003193001, GSVIVG01003200001, GSVIVG01003209001, GSVIVG01003212001, GSVIVG01003219001,
GSVIVG01003222001, GSVIVG01003236001, GSVIVG01003244001, GSVIVG01003247001, GSVIVG01003267001, GSVIVG01003301001, GSVIVG01003322001, GSVIVG01003328001, GSVIVG01003347001, GSVIVG01003349001, GSVIVG01003360001, GSVIVG01003377001, GSVIVG01003415001, GSVIVG01003416001, GSVIVG01003419001, GSVIVG01003424001, GSVIVG01003427001, GSVIVG01003433001, GSVIVG01003437001, GSVIVG01003495001, GSVIVG01003502001, GSVIVG01003545001, GSVIVG01003551001, GSVIVG01003552001, GSVIVG01003555001,
GSVIVG01003567001, GSVIVG01003603001, GSVIVG01003606001, GSVIVG01003609001, GSVIVG01003654001, GSVIVG01003660001, GSVIVG01003662001, GSVIVG01003666001, GSVIVG01003670001, GSVIVG01003677001, GSVIVG01003690001, GSVIVG01003715001, GSVIVG01003718001, GSVIVG01003749001, GSVIVG01003750001, GSVIVG01003753001, GSVIVG01003763001, GSVIVG01003765001, GSVIVG01003774001, GSVIVG01003776001, GSVIVG01003777001, GSVIVG01003781001, GSVIVG01003814001, GSVIVG01003819001, GSVIVG01003836001,
GSVIVG01003838001, GSVIVG01003841001, GSVIVG01003857001, GSVIVG01003903001, GSVIVG01003912001, GSVIVG01003926001, GSVIVG01003927001, GSVIVG01003933001, GSVIVG01003939001, GSVIVG01003941001, GSVIVG01003964001, GSVIVG01003975001, GSVIVG01003976001, GSVIVG01003978001, GSVIVG01003988001, GSVIVG01003989001, GSVIVG01004000001, GSVIVG01004002001, GSVIVG01004024001, GSVIVG01004075001, GSVIVG01004097001, GSVIVG01004102001, GSVIVG01004104001, GSVIVG01004113001, GSVIVG01004276001,
GSVIVG01004277001, GSVIVG01004309001, GSVIVG01004324001, GSVIVG01004331001, GSVIVG01004373001, GSVIVG01004440001, GSVIVG01004503001, GSVIVG01004564001, GSVIVG01004567001, GSVIVG01004584001, GSVIVG01004634001, GSVIVG01004648001, GSVIVG01004715001, GSVIVG01004734001, GSVIVG01004735001, GSVIVG01004787001, GSVIVG01004788001, GSVIVG01004810001, GSVIVG01004816001, GSVIVG01004835001, GSVIVG01004839001, GSVIVG01004939001, GSVIVG01004940001, GSVIVG01004943001, GSVIVG01004945001,
GSVIVG01004954001, GSVIVG01004958001, GSVIVG01004959001, GSVIVG01004962001, GSVIVG01004966001, GSVIVG01004967001, GSVIVG01005028001, GSVIVG01005056001, GSVIVG01005079001, GSVIVG01005098001, GSVIVG01005136001, GSVIVG01005137001, GSVIVG01005153001, GSVIVG01005154001, GSVIVG01005202001, GSVIVG01005203001, GSVIVG01005227001, GSVIVG01005301001, GSVIVG01005344001, GSVIVG01005382001, GSVIVG01005416001, GSVIVG01005594001, GSVIVG01005642001, GSVIVG01005714001, GSVIVG01005720001,
GSVIVG01005727001, GSVIVG01005747001, GSVIVG01005814001, GSVIVG01005840001, GSVIVG01005845001, GSVIVG01005874001, GSVIVG01005877001, GSVIVG01005878001, GSVIVG01005967001, GSVIVG01005996001, GSVIVG01006068001, GSVIVG01006086001, GSVIVG01006111001, GSVIVG01006145001, GSVIVG01006148001, GSVIVG01006218001, GSVIVG01006231001, GSVIVG01006246001, GSVIVG01006267001, GSVIVG01006270001, GSVIVG01006276001, GSVIVG01006277001, GSVIVG01006294001, GSVIVG01006300001, GSVIVG01006336001,
GSVIVG01006338001, GSVIVG01006340001, GSVIVG01006369001, GSVIVG01006384001, GSVIVG01006449001, GSVIVG01006454001, GSVIVG01006470001, GSVIVG01006476001, GSVIVG01006480001, GSVIVG01006484001, GSVIVG01006485001, GSVIVG01006533001, GSVIVG01006541001, GSVIVG01006610001, GSVIVG01006633001, GSVIVG01006669001, GSVIVG01006680001, GSVIVG01006682001, GSVIVG01006689001, GSVIVG01006711001, GSVIVG01006717001, GSVIVG01006741001, GSVIVG01006745001, GSVIVG01006768001, GSVIVG01006772001,
GSVIVG01006786001, GSVIVG01006794001, GSVIVG01006796001, GSVIVG01006895001, GSVIVG01006947001, GSVIVG01006978001, GSVIVG01006980001, GSVIVG01006982001, GSVIVG01007010001, GSVIVG01007052001, GSVIVG01007063001, GSVIVG01007064001, GSVIVG01007072001, GSVIVG01007116001, GSVIVG01007119001, GSVIVG01007152001, GSVIVG01007169001, GSVIVG01007183001, GSVIVG01007186001, GSVIVG01007188001, GSVIVG01007192001, GSVIVG01007214001, GSVIVG01007225001, GSVIVG01007226001, GSVIVG01007239001,
GSVIVG01007270001, GSVIVG01007271001, GSVIVG01007272001, GSVIVG01007330001, GSVIVG01007336001, GSVIVG01007373001, GSVIVG01007386001, GSVIVG01007435001, GSVIVG01007445001, GSVIVG01007446001, GSVIVG01007453001, GSVIVG01007470001, GSVIVG01007521001, GSVIVG01007522001, GSVIVG01007544001, GSVIVG01007545001, GSVIVG01007562001, GSVIVG01007574001, GSVIVG01007583001, GSVIVG01007604001, GSVIVG01007609001, GSVIVG01007644001, GSVIVG01007659001, GSVIVG01007660001, GSVIVG01007669001,
GSVIVG01007670001, GSVIVG01007682001, GSVIVG01007683001, GSVIVG01007758001, GSVIVG01007765001, GSVIVG01007781001, GSVIVG01007785001, GSVIVG01007791001, GSVIVG01007798001, GSVIVG01007823001, GSVIVG01007830001, GSVIVG01007847001, GSVIVG01007856001, GSVIVG01007874001, GSVIVG01007875001, GSVIVG01007888001, GSVIVG01007908001, GSVIVG01007955001, GSVIVG01007963001, GSVIVG01007964001, GSVIVG01007990001, GSVIVG01007996001, GSVIVG01008025001, GSVIVG01008036001, GSVIVG01008043001,
GSVIVG01008057001, GSVIVG01008058001, GSVIVG01008068001, GSVIVG01008069001, GSVIVG01008077001, GSVIVG01008080001, GSVIVG01008082001, GSVIVG01008085001, GSVIVG01008112001, GSVIVG01008125001, GSVIVG01008132001, GSVIVG01008143001, GSVIVG01008152001, GSVIVG01008155001, GSVIVG01008161001, GSVIVG01008164001, GSVIVG01008166001, GSVIVG01008168001, GSVIVG01008169001, GSVIVG01008173001, GSVIVG01008200001, GSVIVG01008201001, GSVIVG01008204001, GSVIVG01008215001, GSVIVG01008217001,
GSVIVG01008220001, GSVIVG01008221001, GSVIVG01008252001, GSVIVG01008253001, GSVIVG01008264001, GSVIVG01008265001, GSVIVG01008284001, GSVIVG01008306001, GSVIVG01008311001, GSVIVG01008317001, GSVIVG01008319001, GSVIVG01008346001, GSVIVG01008349001, GSVIVG01008363001, GSVIVG01008379001, GSVIVG01008385001, GSVIVG01008407001, GSVIVG01008408001, GSVIVG01008419001, GSVIVG01008430001, GSVIVG01008464001, GSVIVG01008476001, GSVIVG01008489001, GSVIVG01008491001, GSVIVG01008498001,
GSVIVG01008501001, GSVIVG01008535001, GSVIVG01008543001, GSVIVG01008547001, GSVIVG01008560001, GSVIVG01008569001, GSVIVG01008573001, GSVIVG01008583001, GSVIVG01008590001, GSVIVG01008591001, GSVIVG01008603001, GSVIVG01008605001, GSVIVG01008611001, GSVIVG01008620001, GSVIVG01008623001, GSVIVG01008631001, GSVIVG01008636001, GSVIVG01008637001, GSVIVG01008640001, GSVIVG01008643001, GSVIVG01008655001, GSVIVG01008665001, GSVIVG01008668001, GSVIVG01008676001, GSVIVG01008677001,
GSVIVG01008683001, GSVIVG01008696001, GSVIVG01008711001, GSVIVG01008723001, GSVIVG01008726001, GSVIVG01008733001, GSVIVG01008777001, GSVIVG01008789001, GSVIVG01008797001, GSVIVG01008807001, GSVIVG01008811001, GSVIVG01008831001, GSVIVG01008834001, GSVIVG01008835001, GSVIVG01008838001, GSVIVG01008843001, GSVIVG01008850001, GSVIVG01008872001, GSVIVG01008883001, GSVIVG01008886001, GSVIVG01008903001, GSVIVG01008932001, GSVIVG01008945001, GSVIVG01008962001, GSVIVG01008975001,
GSVIVG01008976001, GSVIVG01009002001, GSVIVG01009005001, GSVIVG01009040001, GSVIVG01009047001, GSVIVG01009066001, GSVIVG01009070001, GSVIVG01009071001, GSVIVG01009072001, GSVIVG01009073001, GSVIVG01009103001, GSVIVG01009129001, GSVIVG01009160001, GSVIVG01009163001, GSVIVG01009177001, GSVIVG01009181001, GSVIVG01009184001, GSVIVG01009186001, GSVIVG01009192001, GSVIVG01009197001, GSVIVG01009198001, GSVIVG01009201001, GSVIVG01009221001, GSVIVG01009232001, GSVIVG01009238001,
GSVIVG01009245001, GSVIVG01009267001, GSVIVG01009273001, GSVIVG01009289001, GSVIVG01009290001, GSVIVG01009308001, GSVIVG01009321001, GSVIVG01009328001, GSVIVG01009333001, GSVIVG01009341001, GSVIVG01009342001, GSVIVG01009353001, GSVIVG01009354001, GSVIVG01009359001, GSVIVG01009363001, GSVIVG01009364001, GSVIVG01009373001, GSVIVG01009374001, GSVIVG01009382001, GSVIVG01009409001, GSVIVG01009421001, GSVIVG01009433001, GSVIVG01009447001, GSVIVG01009450001, GSVIVG01009453001,
GSVIVG01009455001, GSVIVG01009464001, GSVIVG01009470001, GSVIVG01009485001, GSVIVG01009494001, GSVIVG01009545001, GSVIVG01009554001, GSVIVG01009556001, GSVIVG01009558001, GSVIVG01009575001, GSVIVG01009586001, GSVIVG01009589001, GSVIVG01009614001, GSVIVG01009625001, GSVIVG01009633001, GSVIVG01009640001, GSVIVG01009652001, GSVIVG01009658001, GSVIVG01009677001, GSVIVG01009687001, GSVIVG01009688001, GSVIVG01009695001, GSVIVG01009709001, GSVIVG01009710001, GSVIVG01009713001,
GSVIVG01009721001, GSVIVG01009726001, GSVIVG01009727001, GSVIVG01009728001, GSVIVG01009730001, GSVIVG01009739001, GSVIVG01009742001, GSVIVG01009747001, GSVIVG01009771001, GSVIVG01009804001, GSVIVG01009816001, GSVIVG01009829001, GSVIVG01009833001, GSVIVG01009836001, GSVIVG01009840001, GSVIVG01009846001, GSVIVG01009870001, GSVIVG01009871001, GSVIVG01009876001, GSVIVG01009877001, GSVIVG01009889001, GSVIVG01009893001, GSVIVG01009894001, GSVIVG01009896001, GSVIVG01009903001,
GSVIVG01009914001, GSVIVG01009918001, GSVIVG01009919001, GSVIVG01009926001, GSVIVG01009943001, GSVIVG01009951001, GSVIVG01009954001, GSVIVG01009968001, GSVIVG01010042001, GSVIVG01010071001, GSVIVG01010080001, GSVIVG01010108001, GSVIVG01010112001, GSVIVG01010118001, GSVIVG01010122001, GSVIVG01010232001, GSVIVG01010233001, GSVIVG01010251001, GSVIVG01010284001, GSVIVG01010296001, GSVIVG01010307001, GSVIVG01010342001, GSVIVG01010358001, GSVIVG01010359001, GSVIVG01010382001,
GSVIVG01010384001, GSVIVG01010385001, GSVIVG01010387001, GSVIVG01010456001, GSVIVG01010457001, GSVIVG01010470001, GSVIVG01010486001, GSVIVG01010498001, GSVIVG01010505001, GSVIVG01010521001, GSVIVG01010535001, GSVIVG01010547001, GSVIVG01010549001, GSVIVG01010599001, GSVIVG01010604001, GSVIVG01010613001, GSVIVG01010621001, GSVIVG01010638001, GSVIVG01010652001, GSVIVG01010653001, GSVIVG01010654001, GSVIVG01010667001, GSVIVG01010684001, GSVIVG01010694001, GSVIVG01010731001,
GSVIVG01010732001, GSVIVG01010752001, GSVIVG01010755001, GSVIVG01010767001, GSVIVG01010769001, GSVIVG01010770001, GSVIVG01010778001, GSVIVG01010858001, GSVIVG01010859001, GSVIVG01010876001, GSVIVG01010906001, GSVIVG01010945001, GSVIVG01010954001, GSVIVG01010987001, GSVIVG01011001001, GSVIVG01011002001, GSVIVG01011007001, GSVIVG01011008001, GSVIVG01011015001, GSVIVG01011029001, GSVIVG01011033001, GSVIVG01011037001, GSVIVG01011046001, GSVIVG01011050001, GSVIVG01011052001,
GSVIVG01011065001, GSVIVG01011075001, GSVIVG01011098001, GSVIVG01011117001, GSVIVG01011125001, GSVIVG01011149001, GSVIVG01011160001, GSVIVG01011168001, GSVIVG01011217001, GSVIVG01011251001, GSVIVG01011279001, GSVIVG01011306001, GSVIVG01011330001, GSVIVG01011336001, GSVIVG01011351001, GSVIVG01011354001, GSVIVG01011361001, GSVIVG01011392001, GSVIVG01011402001, GSVIVG01011408001, GSVIVG01011420001, GSVIVG01011438001, GSVIVG01011442001, GSVIVG01011468001, GSVIVG01011475001,
GSVIVG01011482001, GSVIVG01011503001, GSVIVG01011507001, GSVIVG01011511001, GSVIVG01011543001, GSVIVG01011560001, GSVIVG01011561001, GSVIVG01011562001, GSVIVG01011605001, GSVIVG01011606001, GSVIVG01011607001, GSVIVG01011608001, GSVIVG01011615001, GSVIVG01011620001, GSVIVG01011629001, GSVIVG01011632001, GSVIVG01011646001, GSVIVG01011659001, GSVIVG01011676001, GSVIVG01011690001, GSVIVG01011692001, GSVIVG01011694001, GSVIVG01011745001, GSVIVG01011747001, GSVIVG01011751001,
GSVIVG01011754001, GSVIVG01011756001, GSVIVG01011781001, GSVIVG01011788001, GSVIVG01011796001, GSVIVG01011808001, GSVIVG01011834001, GSVIVG01011853001, GSVIVG01011861001, GSVIVG01011879001, GSVIVG01011886001, GSVIVG01011893001, GSVIVG01011900001, GSVIVG01011904001, GSVIVG01011919001, GSVIVG01011926001, GSVIVG01011928001, GSVIVG01011943001, GSVIVG01011949001, GSVIVG01011962001, GSVIVG01011963001, GSVIVG01011976001, GSVIVG01012027001, GSVIVG01012030001, GSVIVG01012033001,
GSVIVG01012035001, GSVIVG01012044001, GSVIVG01012055001, GSVIVG01012101001, GSVIVG01012120001, GSVIVG01012124001, GSVIVG01012140001, GSVIVG01012148001, GSVIVG01012163001, GSVIVG01012166001, GSVIVG01012167001, GSVIVG01012177001, GSVIVG01012193001, GSVIVG01012198001, GSVIVG01012205001, GSVIVG01012217001, GSVIVG01012219001, GSVIVG01012233001, GSVIVG01012244001, GSVIVG01012300001, GSVIVG01012359001, GSVIVG01012376001, GSVIVG01012380001, GSVIVG01012390001, GSVIVG01012446001,
GSVIVG01012452001, GSVIVG01012495001, GSVIVG01012518001, GSVIVG01012525001, GSVIVG01012536001, GSVIVG01012562001, GSVIVG01012566001, GSVIVG01012567001, GSVIVG01012570001, GSVIVG01012613001, GSVIVG01012626001, GSVIVG01012652001, GSVIVG01012659001, GSVIVG01012661001, GSVIVG01012686001, GSVIVG01012712001, GSVIVG01012726001, GSVIVG01012737001, GSVIVG01012739001, GSVIVG01012741001, GSVIVG01012766001, GSVIVG01012803001, GSVIVG01012805001, GSVIVG01012827001, GSVIVG01012840001,
GSVIVG01012847001, GSVIVG01012848001, GSVIVG01012853001, GSVIVG01012857001, GSVIVG01012863001, GSVIVG01012890001, GSVIVG01012898001, GSVIVG01012912001, GSVIVG01012957001, GSVIVG01012981001, GSVIVG01013013001, GSVIVG01013051001, GSVIVG01013056001, GSVIVG01013057001, GSVIVG01013058001, GSVIVG01013073001, GSVIVG01013079001, GSVIVG01013107001, GSVIVG01013113001, GSVIVG01013115001, GSVIVG01013122001, GSVIVG01013124001, GSVIVG01013129001, GSVIVG01013133001, GSVIVG01013143001,
GSVIVG01013145001, GSVIVG01013154001, GSVIVG01013155001, GSVIVG01013160001, GSVIVG01013176001, GSVIVG01013178001, GSVIVG01013201001, GSVIVG01013208001, GSVIVG01013216001, GSVIVG01013217001, GSVIVG01013266001, GSVIVG01013268001, GSVIVG01013288001, GSVIVG01013329001, GSVIVG01013339001, GSVIVG01013340001, GSVIVG01013350001, GSVIVG01013353001, GSVIVG01013362001, GSVIVG01013363001, GSVIVG01013379001, GSVIVG01013398001, GSVIVG01013406001, GSVIVG01013418001, GSVIVG01013477001,
GSVIVG01013482001, GSVIVG01013487001, GSVIVG01013534001, GSVIVG01013538001, GSVIVG01013544001, GSVIVG01013555001, GSVIVG01013557001, GSVIVG01013564001, GSVIVG01013566001, GSVIVG01013632001, GSVIVG01013666001, GSVIVG01013702001, GSVIVG01013705001, GSVIVG01013726001, GSVIVG01013741001, GSVIVG01013785001, GSVIVG01013788001, GSVIVG01013805001, GSVIVG01013827001, GSVIVG01013841001, GSVIVG01013845001, GSVIVG01013847001, GSVIVG01013855001, GSVIVG01013918001, GSVIVG01013920001,
GSVIVG01013935001, GSVIVG01014015001, GSVIVG01014022001, GSVIVG01014053001, GSVIVG01014070001, GSVIVG01014074001, GSVIVG01014083001, GSVIVG01014120001, GSVIVG01014127001, GSVIVG01014154001, GSVIVG01014168001, GSVIVG01014187001, GSVIVG01014206001, GSVIVG01014217001, GSVIVG01014222001, GSVIVG01014227001, GSVIVG01014235001, GSVIVG01014240001, GSVIVG01014243001, GSVIVG01014245001, GSVIVG01014291001, GSVIVG01014302001, GSVIVG01014304001, GSVIVG01014319001, GSVIVG01014320001,
GSVIVG01014327001, GSVIVG01014337001, GSVIVG01014343001, GSVIVG01014346001, GSVIVG01014349001, GSVIVG01014361001, GSVIVG01014375001, GSVIVG01014378001, GSVIVG01014382001, GSVIVG01014386001, GSVIVG01014388001, GSVIVG01014405001, GSVIVG01014416001, GSVIVG01014428001, GSVIVG01014451001, GSVIVG01014452001, GSVIVG01014488001, GSVIVG01014534001, GSVIVG01014535001, GSVIVG01014545001, GSVIVG01014548001, GSVIVG01014553001, GSVIVG01014601001, GSVIVG01014604001, GSVIVG01014611001,
GSVIVG01014647001, GSVIVG01014650001, GSVIVG01014673001, GSVIVG01014675001, GSVIVG01014680001, GSVIVG01014701001, GSVIVG01014747001, GSVIVG01014769001, GSVIVG01014774001, GSVIVG01014799001, GSVIVG01014800001, GSVIVG01014856001, GSVIVG01014862001, GSVIVG01014890001, GSVIVG01015004001, GSVIVG01015008001, GSVIVG01015018001, GSVIVG01015019001, GSVIVG01015020001, GSVIVG01015045001, GSVIVG01015067001, GSVIVG01015071001, GSVIVG01015082001, GSVIVG01015090001, GSVIVG01015100001,
GSVIVG01015115001, GSVIVG01015127001, GSVIVG01015162001, GSVIVG01015164001, GSVIVG01015165001, GSVIVG01015167001, GSVIVG01015175001, GSVIVG01015181001, GSVIVG01015182001, GSVIVG01015193001, GSVIVG01015232001, GSVIVG01015233001, GSVIVG01015248001, GSVIVG01015278001, GSVIVG01015283001, GSVIVG01015292001, GSVIVG01015293001, GSVIVG01015294001, GSVIVG01015301001, GSVIVG01015302001, GSVIVG01015322001, GSVIVG01015328001, GSVIVG01015330001, GSVIVG01015347001, GSVIVG01015362001,
GSVIVG01015363001, GSVIVG01015379001, GSVIVG01015389001, GSVIVG01015395001, GSVIVG01015407001, GSVIVG01015464001, GSVIVG01015488001, GSVIVG01015493001, GSVIVG01015523001, GSVIVG01015536001, GSVIVG01015549001, GSVIVG01015556001, GSVIVG01015563001, GSVIVG01015567001, GSVIVG01015574001, GSVIVG01015577001, GSVIVG01015580001, GSVIVG01015588001, GSVIVG01015589001, GSVIVG01015590001, GSVIVG01015594001, GSVIVG01015596001, GSVIVG01015601001, GSVIVG01015624001, GSVIVG01015633001,
GSVIVG01015652001, GSVIVG01015672001, GSVIVG01015722001, GSVIVG01015726001, GSVIVG01015772001, GSVIVG01015811001, GSVIVG01015813001, GSVIVG01015825001, GSVIVG01015867001, GSVIVG01015874001, GSVIVG01015876001, GSVIVG01015884001, GSVIVG01015897001, GSVIVG01015920001, GSVIVG01015957001, GSVIVG01015958001, GSVIVG01016020001, GSVIVG01016062001, GSVIVG01016063001, GSVIVG01016118001, GSVIVG01016122001, GSVIVG01016123001, GSVIVG01016128001, GSVIVG01016131001, GSVIVG01016139001,
GSVIVG01016164001, GSVIVG01016189001, GSVIVG01016190001, GSVIVG01016191001, GSVIVG01016196001, GSVIVG01016197001, GSVIVG01016200001, GSVIVG01016209001, GSVIVG01016219001, GSVIVG01016221001, GSVIVG01016225001, GSVIVG01016240001, GSVIVG01016245001, GSVIVG01016248001, GSVIVG01016250001, GSVIVG01016258001, GSVIVG01016265001, GSVIVG01016276001, GSVIVG01016285001, GSVIVG01016286001, GSVIVG01016327001, GSVIVG01016330001, GSVIVG01016335001, GSVIVG01016337001, GSVIVG01016345001,
GSVIVG01016351001, GSVIVG01016360001, GSVIVG01016366001, GSVIVG01016368001, GSVIVG01016383001, GSVIVG01016386001, GSVIVG01016388001, GSVIVG01016390001, GSVIVG01016431001, GSVIVG01016436001, GSVIVG01016456001, GSVIVG01016459001, GSVIVG01016467001, GSVIVG01016470001, GSVIVG01016473001, GSVIVG01016497001, GSVIVG01016528001, GSVIVG01016532001, GSVIVG01016553001, GSVIVG01016556001, GSVIVG01016560001, GSVIVG01016564001, GSVIVG01016583001, GSVIVG01016599001, GSVIVG01016617001,
GSVIVG01016621001, GSVIVG01016639001, GSVIVG01016648001, GSVIVG01016662001, GSVIVG01016664001, GSVIVG01016666001, GSVIVG01016679001, GSVIVG01016693001, GSVIVG01016695001, GSVIVG01016703001, GSVIVG01016712001, GSVIVG01016713001, GSVIVG01016739001, GSVIVG01016740001, GSVIVG01016750001, GSVIVG01016751001, GSVIVG01016752001, GSVIVG01016761001, GSVIVG01016766001, GSVIVG01016767001, GSVIVG01016771001, GSVIVG01016788001, GSVIVG01016807001, GSVIVG01016813001, GSVIVG01016814001,
GSVIVG01016815001, GSVIVG01016833001, GSVIVG01016881001, GSVIVG01016889001, GSVIVG01016904001, GSVIVG01016926001, GSVIVG01016927001, GSVIVG01016951001, GSVIVG01016956001, GSVIVG01016988001, GSVIVG01016991001, GSVIVG01016997001, GSVIVG01016998001, GSVIVG01017000001, GSVIVG01017003001, GSVIVG01017010001, GSVIVG01017049001, GSVIVG01017081001, GSVIVG01017082001, GSVIVG01017098001, GSVIVG01017110001, GSVIVG01017115001, GSVIVG01017117001, GSVIVG01017121001, GSVIVG01017129001,
GSVIVG01017138001, GSVIVG01017147001, GSVIVG01017158001, GSVIVG01017167001, GSVIVG01017206001, GSVIVG01017207001, GSVIVG01017243001, GSVIVG01017246001, GSVIVG01017251001, GSVIVG01017269001, GSVIVG01017291001, GSVIVG01017297001, GSVIVG01017298001, GSVIVG01017301001, GSVIVG01017331001, GSVIVG01017342001, GSVIVG01017350001, GSVIVG01017363001, GSVIVG01017376001, GSVIVG01017465001, GSVIVG01017512001, GSVIVG01017542001, GSVIVG01017556001, GSVIVG01017600001, GSVIVG01017604001,
GSVIVG01017645001, GSVIVG01017656001, GSVIVG01017664001, GSVIVG01017675001, GSVIVG01017717001, GSVIVG01017727001, GSVIVG01017730001, GSVIVG01017754001, GSVIVG01017757001, GSVIVG01017760001, GSVIVG01017761001, GSVIVG01017774001, GSVIVG01017782001, GSVIVG01017789001, GSVIVG01017793001, GSVIVG01017800001, GSVIVG01017811001, GSVIVG01017836001, GSVIVG01017838001, GSVIVG01017849001, GSVIVG01017857001, GSVIVG01017859001, GSVIVG01017902001, GSVIVG01017903001, GSVIVG01017904001,
GSVIVG01017918001, GSVIVG01017924001, GSVIVG01017942001, GSVIVG01017968001, GSVIVG01017996001, GSVIVG01017998001, GSVIVG01018021001, GSVIVG01018030001, GSVIVG01018031001, GSVIVG01018035001, GSVIVG01018037001, GSVIVG01018038001, GSVIVG01018040001, GSVIVG01018052001, GSVIVG01018076001, GSVIVG01018077001, GSVIVG01018079001, GSVIVG01018083001, GSVIVG01018104001, GSVIVG01018120001, GSVIVG01018143001, GSVIVG01018153001, GSVIVG01018165001, GSVIVG01018180001, GSVIVG01018206001,
GSVIVG01018208001, GSVIVG01018226001, GSVIVG01018234001, GSVIVG01018275001, GSVIVG01018276001, GSVIVG01018278001, GSVIVG01018280001, GSVIVG01018295001, GSVIVG01018296001, GSVIVG01018314001, GSVIVG01018341001, GSVIVG01018343001, GSVIVG01018380001, GSVIVG01018398001, GSVIVG01018418001, GSVIVG01018447001, GSVIVG01018449001, GSVIVG01018462001, GSVIVG01018464001, GSVIVG01018488001, GSVIVG01018495001, GSVIVG01018506001, GSVIVG01018513001, GSVIVG01018516001, GSVIVG01018556001,
GSVIVG01018574001, GSVIVG01018596001, GSVIVG01018598001, GSVIVG01018623001, GSVIVG01018625001, GSVIVG01018723001, GSVIVG01018728001, GSVIVG01018738001, GSVIVG01018739001, GSVIVG01018740001, GSVIVG01018742001, GSVIVG01018743001, GSVIVG01018744001, GSVIVG01018745001, GSVIVG01018751001, GSVIVG01018767001, GSVIVG01018773001, GSVIVG01018783001, GSVIVG01018787001, GSVIVG01018793001, GSVIVG01018796001, GSVIVG01018803001, GSVIVG01018807001, GSVIVG01018810001, GSVIVG01018818001,
GSVIVG01018833001, GSVIVG01018838001, GSVIVG01018854001, GSVIVG01018862001, GSVIVG01018865001, GSVIVG01018875001, GSVIVG01018890001, GSVIVG01018920001, GSVIVG01018929001, GSVIVG01018940001, GSVIVG01018955001, GSVIVG01018959001, GSVIVG01018982001, GSVIVG01018984001, GSVIVG01018988001, GSVIVG01018992001, GSVIVG01019000001, GSVIVG01019037001, GSVIVG01019043001, GSVIVG01019049001, GSVIVG01019099001, GSVIVG01019103001, GSVIVG01019116001, GSVIVG01019145001, GSVIVG01019146001,
GSVIVG01019158001, GSVIVG01019166001, GSVIVG01019222001, GSVIVG01019272001, GSVIVG01019284001, GSVIVG01019290001, GSVIVG01019311001, GSVIVG01019358001, GSVIVG01019393001, GSVIVG01019407001, GSVIVG01019409001, GSVIVG01019426001, GSVIVG01019427001, GSVIVG01019447001, GSVIVG01019453001, GSVIVG01019454001, GSVIVG01019461001, GSVIVG01019489001, GSVIVG01019491001, GSVIVG01019494001, GSVIVG01019514001, GSVIVG01019518001, GSVIVG01019525001, GSVIVG01019535001, GSVIVG01019545001,
GSVIVG01019555001, GSVIVG01019556001, GSVIVG01019560001, GSVIVG01019566001, GSVIVG01019593001, GSVIVG01019611001, GSVIVG01019621001, GSVIVG01019648001, GSVIVG01019664001, GSVIVG01019667001, GSVIVG01019669001, GSVIVG01019685001, GSVIVG01019695001, GSVIVG01019696001, GSVIVG01019734001, GSVIVG01019770001, GSVIVG01019780001, GSVIVG01019781001, GSVIVG01019821001, GSVIVG01019826001, GSVIVG01019827001, GSVIVG01019835001, GSVIVG01019836001, GSVIVG01019838001, GSVIVG01019840001,
GSVIVG01019849001, GSVIVG01019881001, GSVIVG01019883001, GSVIVG01019887001, GSVIVG01019914001, GSVIVG01019917001, GSVIVG01019918001, GSVIVG01019920001, GSVIVG01019922001, GSVIVG01019931001, GSVIVG01019932001, GSVIVG01019953001, GSVIVG01019959001, GSVIVG01019980001, GSVIVG01019982001, GSVIVG01019993001, GSVIVG01020011001, GSVIVG01020020001, GSVIVG01020023001, GSVIVG01020041001, GSVIVG01020088001, GSVIVG01020091001, GSVIVG01020095001, GSVIVG01020128001, GSVIVG01020131001,
GSVIVG01020134001, GSVIVG01020145001, GSVIVG01020167001, GSVIVG01020179001, GSVIVG01020181001, GSVIVG01020183001, GSVIVG01020209001, GSVIVG01020228001, GSVIVG01020229001, GSVIVG01020236001, GSVIVG01020241001, GSVIVG01020253001, GSVIVG01020265001, GSVIVG01020405001, GSVIVG01020407001, GSVIVG01020431001, GSVIVG01020432001, GSVIVG01020479001, GSVIVG01020482001, GSVIVG01020511001, GSVIVG01020537001, GSVIVG01020548001, GSVIVG01020549001, GSVIVG01020556001, GSVIVG01020570001

Regulon: GSVIVG01032415001 targets
